Glycine biosynthesis in Thermogutta terrifontis

Class: Amino-acid biosynthesis. Proteins placed by automatic annotation (unreviewed entries).

Sub-pathway: glycine from L-serine
Step 1 of 1: glycine hydroxymethyltransferase (EC 2.1.2.1). Genes: glyA (THTE_4411, A0A286RM28)
  (6R)-5,10-methylene-5,6,7,8-tetrahydrofolate + glycine + H2O = (6S)-5,6,7,8-tetrahydrofolate + L-serine [RHEA:15481]
